L-histidine biosynthesis in Devosia lucknowensis

Class: Amino-acid biosynthesis. Proteins placed by automatic annotation (unreviewed entries).

Sub-pathway: L-histidine from 5-phospho-alpha-D-ribose 1-diphosphate
Step 1 of 9: ATP phosphoribosyltransferase (EC 2.4.2.17). Genes: SAMN06295905_0184 (A0A1Y6E934)
  1-(5-phospho-beta-D-ribosyl)-ATP + diphosphate = 5-phospho-alpha-D-ribose 1-diphosphate + ATP [RHEA:18473]
Step 2 of 9: phosphoribosyl-ATP diphosphatase (EC 3.6.1.31). Genes: hisE (SAMN06295905_3265, A0A1Y6GD16)
  1-(5-phospho-beta-D-ribosyl)-ATP + H2O = 1-(5-phospho-beta-D-ribosyl)-5'-AMP + diphosphate + H(+) [RHEA:22828]
Step 3 of 9: phosphoribosyl-AMP cyclohydrolase (EC 3.5.4.19); phosphoribosyl-ATP diphosphatase (EC 3.6.1.31). Genes: hisI (SAMN06295905_1391, A0A1Y6EUW4)
  1-(5-phospho-beta-D-ribosyl)-5'-AMP + H2O = 1-(5-phospho-beta-D-ribosyl)-5-[(5-phospho-beta-D-ribosylamino)methylideneamino]imidazole-4-carboxamide [RHEA:20049]
  1-(5-phospho-beta-D-ribosyl)-ATP + H2O = 1-(5-phospho-beta-D-ribosyl)-5'-AMP + diphosphate + H(+) [RHEA:22828]
Step 4 of 9: 1-(5-phosphoribosyl)-5-[(5-phosphoribosylamino)methylideneamino]imidazole-4-carboxamide isomerase (EC 5.3.1.16). Genes: hisA (SAMN06295905_3270, A0A1Y6G891)
  1-(5-phospho-beta-D-ribosyl)-5-[(5-phospho-beta-D-ribosylamino)methylideneamino]imidazole-4-carboxamide = 5-[(5-phospho-1-deoxy-D-ribulos-1-ylimino)methylamino]-1-(5-phospho-beta-D-ribosyl)imidazole-4-carboxamide [RHEA:15469]
Step 5 of 9: imidazole glycerol-phosphate synthase (EC 4.3.2.10). Genes: SAMN06295905_2823 (A0A1Y6G702), hisF (SAMN06295905_3266, A0A1Y6GDT7)
  5-[(5-phospho-1-deoxy-D-ribulos-1-ylimino)methylamino]-1-(5-phospho-beta-D-ribosyl)imidazole-4-carboxamide + L-glutamine = D-erythro-1-(imidazol-4-yl)glycerol 3-phosphate + 5-amino-1-(5-phospho-beta-D-ribosyl)imidazole-4-carboxamide + L-glutamate + H(+) [RHEA:24793]
Step 5 of 9: imidazole glycerol-phosphate synthase (EC 4.3.2.10); glutaminase (EC 3.5.1.2). Genes: hisH (SAMN06295905_3271, A0A1Y6G769), hisH (SAMN06295905_2822, A0A1Y6G880)
  5-[(5-phospho-1-deoxy-D-ribulos-1-ylimino)methylamino]-1-(5-phospho-beta-D-ribosyl)imidazole-4-carboxamide + L-glutamine = D-erythro-1-(imidazol-4-yl)glycerol 3-phosphate + 5-amino-1-(5-phospho-beta-D-ribosyl)imidazole-4-carboxamide + L-glutamate + H(+) [RHEA:24793]
  L-glutamine + H2O = L-glutamate + NH4(+) [RHEA:15889]
Step 6 of 9: imidazoleglycerol-phosphate dehydratase (EC 4.2.1.19). Genes: hisB (SAMN06295905_3273, A0A1Y6GBX0)
  D-erythro-1-(imidazol-4-yl)glycerol 3-phosphate = 3-(imidazol-4-yl)-2-oxopropyl phosphate + H2O [RHEA:11040]
Step 7 of 9: histidinol-phosphate transaminase (EC 2.6.1.9). Genes: hisC (SAMN06295905_3578, A0A1Y6G955)
  L-histidinol phosphate + 2-oxoglutarate = 3-(imidazol-4-yl)-2-oxopropyl phosphate + L-glutamate [RHEA:23744]
Step 9 of 9: histidinol dehydrogenase (EC 1.1.1.23). Genes: hisD (SAMN06295905_0133, A0A1Y6E829)
  L-histidinol + 2 NAD(+) + H2O = L-histidine + 2 NADH + 3 H(+) [RHEA:20641]
